# Pandoraea apista TF80G25

Carbohydrate-active enzymes of this genome, by CAZy family (locus or protein name [GenBank protein]).
Taxonomy ID: 93218
Lineage: cellular organisms; Bacteria; Pseudomonadati; Pseudomonadota; Betaproteobacteria; Burkholderiales; Burkholderiaceae; Pandoraea
Glycoside Hydrolases (GH) in 18 proteins; GlycosylTransferases (GT) in 38 proteins; Polysaccharide Lyases (PL) in 1 proteins; Carbohydrate Esterases (CE) in 2 proteins; Carbohydrate-Binding Modules (CBM) in 4 proteins

GH3
  XM39_12585 [AKH72865.1]
  XM39_04130 [AKH71529.1]
GH8
  XM39_21400 [AKH75472.1]
GH15
  XM39_15715 [AKH73357.1]
GH18
  XM39_17880 [AKH73699.1]
GH23
  XM39_14620 [AKH75264.1]
  XM39_21340 [AKH75470.1]
  XM39_10595 [AKH72548.1]
GH23+CBM50
  XM39_00555 [AKH70994.1]
GH37
  XM39_00470 (TreF) [AKH74789.2]
GH44
  XM39_06590 [AKH75003.1]
GH73
  XM39_08345 (FlgJ) [AKH72199.1]
GH102
  XM39_06235 [AKH71867.1]
GH103
  XM39_15350 [AKH75286.1]
GH186
  XM39_04420 (MdoG) [AKH74939.1]
  XM39_12580 (MdoG) [AKH72864.1]
GHnc
  XM39_04900 [AKH71651.1]
  XM39_21665 [AKH75487.1]
GT2
  XM39_04500 [AKH71582.1]
  XM39_00185 [AKH70938.1]
  XM39_02930 [AKH74871.1]
  XM39_04415 [AKH71572.1]
  XM39_23695 [AKH75551.1]
  XM39_06405 [AKH71894.1]
  XM39_07865 [AKH72129.1]
  XM39_02935 [AKH71359.1]
  XM39_18840 [AKH73846.1]
GT4
  XM39_05260 [AKH74964.1]
  XM39_05270 [AKH71711.1]
  XM39_07875 [AKH72131.1]
  XM39_05265 [AKH71710.1]
  XM39_19535 [AKH75403.1]
  XM39_23215 [AKH74499.1]
  XM39_22190 [AKH74346.1]
GT9
  XM39_02000 [AKH71207.1]
  XM39_05245 [AKH74963.1]
GT19
  XM39_19155 [AKH73896.1]
GT20
  XM39_21635 [AKH74264.1]
GT25
  XM39_07500 [AKH72073.1]
GT26
  XM39_06570 [AKH75002.1]
GT28
  XM39_06090 [AKH74988.1]
GT30
  XM39_05235 [AKH74961.1]
GT51
  XM39_09030 [AKH75074.1]
  XM39_05805 [AKH71796.1]
  XM39_12455 [AKH75197.1]
  XM39_07110 [AKH72004.1]
  XM39_22700 [AKH75528.1]
GT83
  XM39_18855 [AKH73849.1]
  XM39_19925 [AKH74009.1]
GT104
  XM39_04120 [AKH71527.1]
GT112
  XM39_03150 [AKH71386.1]
GT119
  XM39_06095 [AKH71845.1]
  XM39_10030 [AKH72461.1]
GT121
  XM39_05330 [AKH74965.1]
GT135
  XM39_07885 [AKH72132.1]
GTnc
  XM39_01515 [AKH74827.1]
PL5
  XM39_20615 [AKH74115.1]
CE4
  XM39_19370 [AKH73929.1]
CE11
  XM39_06060 [AKH71840.1]
CBM50
  XM39_17515 [AKH73639.1]
  XM39_23155 [AKH74490.1]
  XM39_04410 [AKH74938.1]